Organism: Canicola haemoglobinophilus. Proteins placed by automatic annotation (unreviewed entries).

Sub-pathway: L-seryl-tRNA(Sec) from L-serine and tRNA(Sec)
Step 1 of 1: serine--tRNA ligase (EC 6.1.1.11). Genes: serS (NCTC1659_01528, A0A1V4AZX1)
  tRNA(Sec) + L-serine + ATP = L-seryl-tRNA(Sec) + AMP + diphosphate + H(+) [RHEA:42580]
  tRNA(Ser) + L-serine + ATP = L-seryl-tRNA(Ser) + AMP + diphosphate + H(+) [RHEA:12292]

Pathway: selenocysteinyl-tRNA(Sec) biosynthesis (aminoacyl-trna biosynthesis) in Canicola haemoglobinophilus.
